LPS lipid A biosynthesis in Caulobacter endophyticus

Class: Bacterial outer membrane biogenesis. Proteins placed by automatic annotation (unreviewed entries).

Member: glucosamine-1-phosphate N-acetyltransferase (EC 2.3.1.157); UDP-N-acetylglucosamine diphosphorylase (EC 2.7.7.23). Genes: glmU (DDF67_25115, A0A2T9JF37)
  alpha-D-glucosamine 1-phosphate + acetyl-CoA = N-acetyl-alpha-D-glucosamine 1-phosphate + CoA + H(+) [RHEA:13725]
  N-acetyl-alpha-D-glucosamine 1-phosphate + UTP + H(+) = UDP-N-acetyl-alpha-D-glucosamine + diphosphate [RHEA:13509]
Member: UDP-3-O-(3-hydroxymyristoyl)glucosamine N-acyltransferase (EC 2.3.1.191). Genes: lpxD (DDF67_16420, A0A2T9JS95)
  a UDP-3-O-[(3R)-3-hydroxyacyl]-alpha-D-glucosamine + a (3R)-hydroxyacyl-[ACP] = a UDP-2-N,3-O-bis[(3R)-3-hydroxyacyl]-alpha-D-glucosamine + holo-[ACP] + H(+) [RHEA:53836]
